Organism: Asarcornis scutulata. Proteins placed by automatic annotation (unreviewed entries).

Member: cholesterol 7-desaturase (EC 1.14.19.21). Genes: Daf36 (ASASCU_R06790, A0A7K7KMW2)
  cholesterol + NADPH + O2 + H(+) = 7-dehydrocholesterol + NADP(+) + 2 H2O [RHEA:45024]
  cholesterol + NADH + O2 + H(+) = 7-dehydrocholesterol + NAD(+) + 2 H2O [RHEA:51644]

Pathway: dafachronic acid biosynthesis (steroid hormone biosynthesis) in Asarcornis scutulata.
